Organism: Desulfosporosinus acididurans. Proteins placed by automatic annotation (unreviewed entries).

Sub-pathway: L-leucine from 3-methyl-2-oxobutanoate
Step 1 of 4: 2-isopropylmalate synthase (EC 2.3.3.13). Genes: leuA_3 (DEAC_c26860, A0A0J1FPZ5)
  3-methyl-2-oxobutanoate + acetyl-CoA + H2O = (2S)-2-isopropylmalate + CoA + H(+) [RHEA:21524]
Step 2 of 4: 3-isopropylmalate dehydratase (EC 4.2.1.33). Genes: dmdA_2 (DEAC_c35780, A0A0J1II60)
  (2R,3S)-3-isopropylmalate = (2S)-2-isopropylmalate [RHEA:32287]
Step 3 of 4: 3-isopropylmalate dehydrogenase (EC 1.1.1.85). Genes: leuB (DEAC_c15640, A0A0J1FRR0)
  (2R,3S)-3-isopropylmalate + NAD(+) = 4-methyl-2-oxopentanoate + CO2 + NADH [RHEA:32271]
Step 4 of 4: branched-chain-amino-acid transaminase (EC 2.6.1.42). Genes: ilvE (DEAC_c15680, A0A0J1FRR4)
  L-valine + 2-oxoglutarate = 3-methyl-2-oxobutanoate + L-glutamate [RHEA:24813]
  L-leucine + 2-oxoglutarate = 4-methyl-2-oxopentanoate + L-glutamate [RHEA:18321]
  L-isoleucine + 2-oxoglutarate = (S)-3-methyl-2-oxopentanoate + L-glutamate [RHEA:24801]

Pathway: L-leucine biosynthesis (amino-acid biosynthesis) in Desulfosporosinus acididurans.
